A KEGG organism pathway
Organism: Pandoraea oxalativorans (Prokaryotes > Bacteria > Betaproteobacteria > Pandoraea)
Genes are placed on KEGG's reference pathway by orthology. The organism may not use every step.

[Reactions]
* Succinate semialdehyde => Succinate. Succinate semialdehyde + NAD+ + H2O <=> Succinate + NADH + H+ (R00713, EC 1.2.1.16). Catalysed by succinate-semialdehyde dehydrogenase / glutarate-semialdehyde dehydrogenase: gabD (MB84_10135), MB84_11465, gabD (MB84_22295), MB84_16985.
* Succinate semialdehyde => Succinate. Succinate semialdehyde + NADP+ + H2O <=> Succinate + NADPH + H+ (R00714, EC 1.2.1.16, 1.2.1.79). Catalysed by succinate-semialdehyde dehydrogenase / glutarate-semialdehyde dehydrogenase: gabD, MB84_11465, MB84_16985.
* L-Glutamate <=> Ammonia + 2-Oxoglutarate. L-Glutamate + NAD+ + H2O <=> 2-Oxoglutarate + Ammonia + NADH + H+ (R00243, EC 1.4.1.3). Catalysed by glutamate dehydrogenase (NAD(P)+): MB84_08875.
* L-Glutamate <=> Ammonia + 2-Oxoglutarate. L-Glutamate + NADP+ + H2O <=> 2-Oxoglutarate + Ammonia + NADPH + H+ (R00248, EC 1.4.1.13, 1.4.1.3, 1.4.1.4). Catalysed by glutamate dehydrogenase (NAD(P)+): MB84_08875; glutamate dehydrogenase (NADP+): MB84_04680; glutamate synthase (NADPH) large chain: MB84_02645; glutamate synthase (NADPH) small chain: gltD (MB84_02640).
* L-Glutamine + 2-Oxoglutarate => L-Glutamate. 2 L-Glutamate + NADP+ <=> L-Glutamine + 2-Oxoglutarate + NADPH + H+ (R00114, EC 1.4.1.13). Catalysed by glutamate synthase (NADPH) large chain: MB84_02645; glutamate synthase (NADPH) small chain: gltD.
* L-Glutamate => L-Glutamine. ATP + L-Glutamate + Ammonia <=> ADP + Orthophosphate + L-Glutamine (R00253, EC 6.3.1.2). Catalysed by glutamine synthetase: MB84_14655.
* L-Glutamine => Ammonia + L-Glutamate. L-Glutamine + H2O <=> L-Glutamate + Ammonia (R00256, EC 3.5.1.2, 6.3.5.5). Catalysed by glutaminase: MB84_10535; carbamoyl-phosphate synthase large subunit: MB84_21290; carbamoyl-phosphate synthase small subunit: MB84_21300.
* L-Glutamine => Carbamoyl phosphate. 2 ATP + L-Glutamine + HCO3- + H2O <=> 2 ADP + Orthophosphate + L-Glutamate + Carbamoyl phosphate (R00575, EC 6.3.5.5). Catalysed by carbamoyl-phosphate synthase large subunit: MB84_21290; carbamoyl-phosphate synthase small subunit: MB84_21300.
* L-Glutamine => D-Glucosamine 6-phosphate. L-Glutamine + D-Fructose 6-phosphate <=> L-Glutamate + D-Glucosamine 6-phosphate (R00768, EC 2.6.1.16). Catalysed by glutamine---fructose-6-phosphate transaminase (isomerizing): MB84_06100, MB84_12520.
* L-Glutamine => 5-Phosphoribosylamine. 5-Phosphoribosylamine + Diphosphate + L-Glutamate <=> L-Glutamine + 5-Phospho-alpha-D-ribose 1-diphosphate + H2O (R01072, EC 2.4.2.14). Catalysed by amidophosphoribosyltransferase: MB84_13825.
* (S)-1-Pyrroline-5-carboxylate <=> L-Glutamate. (S)-1-Pyrroline-5-carboxylate + NAD+ + 2 H2O <=> L-Glutamate + NADH + H+ (R00707, EC 1.2.1.88). Catalysed by RHH-type transcriptional regulator, proline utilization regulon repressor / proline dehydrogenase / delta 1-pyrroline-5-carboxylate dehydrogenase: putA (MB84_03755).
* (S)-1-Pyrroline-5-carboxylate <=> L-Glutamate. (S)-1-Pyrroline-5-carboxylate + NADP+ + 2 H2O <=> L-Glutamate + NADPH + H+ (R00708, EC 1.2.1.88). Catalysed by RHH-type transcriptional regulator, proline utilization regulon repressor / proline dehydrogenase / delta 1-pyrroline-5-carboxylate dehydrogenase: putA.
* L-Alanine <=> Pyruvate. L-Alanine + 2-Oxoglutarate <=> Pyruvate + L-Glutamate (R00258, EC 2.6.1.2). Catalysed by alanine-synthesizing transaminase: MB84_15185.
* Pyruvate => L-Alanine. L-Alanine + NAD+ + H2O <=> Pyruvate + Ammonia + NADH + H+ (R00396, EC 1.4.1.1). Catalysed by alanine dehydrogenase: MB84_12835.
* L-Alanine => Pyruvate. L-Alanine + Glyoxylate <=> Pyruvate + Glycine (R00369, EC 2.6.1.44). Catalysed by alanine-glyoxylate transaminase / serine-glyoxylate transaminase / serine-pyruvate transaminase: MB84_22275.
* L-Aspartate => Oxaloacetate. L-Aspartate + H2O + Oxygen <=> Oxaloacetate + Ammonia + Hydrogen peroxide (R00357, EC 1.4.3.16). Catalysed by L-aspartate oxidase: MB84_23995.
* L-Aspartate => L-Alanine. L-Aspartate <=> L-Alanine + CO2 (R00397, EC 4.1.1.12). Catalysed by aspartate 4-decarboxylase: MB84_12100.
* L-Asparagine => L-Aspartate. L-Asparagine + H2O <=> L-Aspartate + Ammonia (R00485, EC 3.5.1.1). Catalysed by L-asparaginase: MB84_15075, ansB (MB84_16945); L-asparaginase / beta-aspartyl-peptidase: MB84_11995.
* L-Aspartate <=> D-Aspartate (R00491, EC 5.1.1.13). Catalysed by aspartate racemase: MB84_21525.
* L-Aspartate <=> L-Asparagine. ATP + L-Aspartate + L-Glutamine + H2O <=> AMP + Diphosphate + L-Asparagine + L-Glutamate (R00578, EC 6.3.5.4). Catalysed by asparagine synthase (glutamine-hydrolysing): MB84_21410.
* L-Aspartate => N6-(1,2-Dicarboxyethyl)-AMP. GTP + IMP + L-Aspartate <=> GDP + Orthophosphate + N6-(1,2-Dicarboxyethyl)-AMP (R01135, EC 6.3.4.4). Catalysed by adenylosuccinate synthase: MB84_14215.
* N6-(1,2-Dicarboxyethyl)-AMP => Fumarate. N6-(1,2-Dicarboxyethyl)-AMP <=> Fumarate + AMP (R01083, EC 4.3.2.2). Catalysed by adenylosuccinate lyase: MB84_09210.
* L-Aspartate => N-Carbamoyl-L-aspartate. Carbamoyl phosphate + L-Aspartate <=> Orthophosphate + N-Carbamoyl-L-aspartate (R01397, EC 2.1.3.2). Catalysed by aspartate carbamoyltransferase catalytic subunit: MB84_21715, MB84_00810.
* L-Aspartate => N-(L-Arginino)succinate. ATP + L-Citrulline + L-Aspartate <=> AMP + Diphosphate + N-(L-Arginino)succinate (R01954, EC 6.3.4.5). Catalysed by argininosuccinate synthase: MB84_06290.
* N-(L-Arginino)succinate => Fumarate. N-(L-Arginino)succinate <=> Fumarate + L-Arginine (R01086, EC 4.3.2.1). Catalysed by argininosuccinate lyase: MB84_11040.

Name of this pathway: Alanine, aspartate and glutamate metabolism - Pandoraea oxalativorans
KEGG pathway pox00250
Class: Metabolism > Amino acid metabolism
